2-oxoisovalerate decarboxylation to isobutanoyl-CoA

Organism: Kalanchoe laxiflora
Source: KlaxifloraCyc enzyme list, placed on PMN pathways by enzyme name (computationally predicted pathway/genome database)

Identifier: PWY-5046
Synonyms: branched-chain α-keto acid dehydrogenase system; branched-chain α-keto acid dehydrogenase complex; branched-chain 2-oxo acid dehydrogenase complex; branched-chain 2-oxo acid dehydrogenase system
Pathway class: Respiration
Evidence in the reference record: computational

Summary (from the reference record of this pathway):
General information: Branched-chain α-keto acid dehydrogenase, also known as BCKDH, is a mitochondrial multienzyme complex that catalyzes the oxidative decarboxylation of branched-chain α-keto acids, which are the result of the deamination of branched-chain amino acids, such as L-leucine, L-isoleucine and L-valine (see superpathway of leucine, valine, and isoleucine biosynthesis). BCKDH is composed of three catalytic units: (i) a branched-chain α-keto acid decarboxylase, also refered to as E1 subunit (EC 1.2.4.4). This subunit is itself composed of two types of subunits: E1α and E1β; (ii) a dihydrolipoyl transacylase, E2 (EC 2.3.1.168), which was shown to form a 24-mer core with octagonal symmetry [PMID 10933498]; and (iii) a dihydrolipoyl dehydrogenase E3 (EC 1.8.1.4).

Steps:
1. 3-methyl-2-oxobutanoate + a [BCAA dehydrogenase E2 protein] N6-lipoyl-L-lysine + H+ => an [apo BCAA dehydrogenase E2 protein] N6-S-[2-methylpropanoyl]dihydrolipoyl-L-lysine + CO2 (EC 1.2.4.4; 1.2.4.4-RXN)
   enzyme: 3-methyl-2-oxobutanoate dehydrogenase, encoded by Kalax.0441s0050, Kalax.0033s0070, Kalax.0968s0007, Kalax.0053s0005, Kalax.0297s0044, Kalax.0004s0225, Kalax.0353s0019, Kalax.0242s0007, Kalax.0238s0042, Kalax.0007s0141, Kalax.1261s0011, Kalax.0263s0007, Kalax.0400s0009, Kalax.1717s0004
   follows step 3
2. an [apo BCAA dehydrogenase E2 protein] N6-S-[2-methylpropanoyl]dihydrolipoyl-L-lysine + coenzyme A => isobutanoyl-CoA + an [apo BCAA dehydrogenase E2 protein] N6-dihydrolipoyl-L-lysine (EC 2.3.1.168; 2.3.1.168-RXN)
   enzyme: dihydrolipoyllysine-residue (2-methylpropanoyl)transferase, encoded by Kalax.0115s0024, Kalax.0623s0023
3. an [apo BCAA dehydrogenase E2 protein] N6-dihydrolipoyl-L-lysine + NAD+ <=> a [BCAA dehydrogenase E2 protein] N6-lipoyl-L-lysine + NADH + H+ (EC 1.8.1.4; RXN-7719)
   enzyme: dihydrolipoamide dehydrogenase, encoded by Kalax.0718s0003, Kalax.0053s0005, Kalax.0242s0035, Kalax.0391s0011, Kalax.0391s0027, Kalax.0353s0019, Kalax.0201s0035, Kalax.0242s0007, Kalax.0996s0011, Kalax.0400s0009, Kalax.1125s0004

Genes (23): Kalax.0441s0050, Kalax.0033s0070, Kalax.0968s0007, Kalax.0053s0005, Kalax.0297s0044, Kalax.0004s0225, Kalax.0353s0019, Kalax.0242s0007, Kalax.0238s0042, Kalax.0007s0141, Kalax.1261s0011, Kalax.0263s0007, Kalax.0400s0009, Kalax.1717s0004, Kalax.0115s0024, Kalax.0623s0023, Kalax.0718s0003, Kalax.0242s0035, Kalax.0391s0011, Kalax.0391s0027, Kalax.0201s0035, Kalax.0996s0011, Kalax.1125s0004
